MapMan bin: Cytoskeleton organisation > nuclear dynamics > nuclear movement > SUN-WIP cytoskeleton-nucleoskeleton-linker complex > inner nuclear envelope component Cter-SUN
Species: Beta vulgaris
Database: MapMan bin assignment (PLAZA 5.0)
Identifier: 20.4.2.1.1
Parent bin: Cytoskeleton organisation > nuclear dynamics > nuclear movement > SUN-WIP cytoskeleton-nucleoskeleton-linker complex

Genes assigned to this bin (1):
- EL10Ac4g08805
